EMBL GEMs Mizugakiibacter sediminis skMP5: Methylglyoxal Metabolism
Organism: Mizugakiibacter sediminis skMP5
4 reactions and 4 genes.
The model file names no subsystems; reactions are grouped by the subsystem or pathway that their identifiers have in BiGG, VMH, KEGG or MetaCyc, so a group may be only a fragment of its pathway.

1. Methylglyoxal synthase, EC 4.2.3.3
   Dihydroxyacetone phosphate => Methylglyoxal + Phosphate  (cytosol)
   Genes: none (spontaneous)

2. Aldose reductase (methylglyoxal), EC 1.1.1.-
   H+ + Methylglyoxal + NADPH => Acetol + NADP+  (cytosol)
   Genes: WP_062534598.1

3. Lactoylglutathione lyase, EC 4.4.1.5
   Reduced glutathione + Methylglyoxal => (R)-S-Lactoylglutathione  (cytosol)
   Genes: WP_062534733.1

4. Hydroxyacylglutathione hydrolase, EC 3.1.2.6
   H2O + (R)-S-Lactoylglutathione => Reduced glutathione + H+ + D-Lactate  (cytosol)
   Genes: WP_062535529.1 or WP_062536109.1